Organism: Aquamicrobium defluvii. Proteins placed by automatic annotation (unreviewed entries).

Sub-pathway: L-valine from pyruvate
Step 1 of 4: acetolactate synthase (EC 2.2.1.6). Genes: DES43_10176 (A0A011U0R2), DES43_10175 (A0A4R6YLF8)
  2 pyruvate + H(+) = (2S)-2-acetolactate + CO2 [RHEA:25249]
Step 2 of 4: ketol-acid reductoisomerase (NADP(+)) (EC 1.1.1.86); ketol-acid reductoisomerase [NAD(P)(+)] (EC 1.1.1.383). Genes: ilvC (DES43_10187, A0A011UUQ2)
  (2R)-2,3-dihydroxy-3-methylbutanoate + NADP(+) = (2S)-2-acetolactate + NADPH + H(+) [RHEA:22068]
  (2R,3R)-2,3-dihydroxy-3-methylpentanoate + NADP(+) = (S)-2-ethyl-2-hydroxy-3-oxobutanoate + NADPH + H(+) [RHEA:13493]
Step 3 of 4: dihydroxy-acid dehydratase (EC 4.2.1.9). Genes: DES43_1801 (A0A4R6Y3X7)
  (2R)-2,3-dihydroxy-3-methylbutanoate = 3-methyl-2-oxobutanoate + H2O [RHEA:24809]
Step 4 of 4: branched-chain-amino-acid transaminase (EC 2.6.1.42). Genes: ilvE (DES43_1148, A0A011UEQ8)
  L-isoleucine + 2-oxoglutarate = (S)-3-methyl-2-oxopentanoate + L-glutamate [RHEA:24801]
  L-valine + 2-oxoglutarate = 3-methyl-2-oxobutanoate + L-glutamate [RHEA:24813]
  L-leucine + 2-oxoglutarate = 4-methyl-2-oxopentanoate + L-glutamate [RHEA:18321]

Pathway: L-valine biosynthesis (amino-acid biosynthesis) in Aquamicrobium defluvii.
